Carotenoid biosynthesis - Diaphorobacter nitroreducens
KEGG pathway dpy00906
Organism: Diaphorobacter nitroreducens (Prokaryotes > Bacteria > Betaproteobacteria > Diaphorobacter)
The steps and any description are KEGG's general ones. This genome's genes are matched to them by orthology.
Class: Metabolism > Metabolism of terpenoids and polyketides

Reactions
Geranylgeranyl diphosphate => Prephytoene diphosphate. 2 Geranylgeranyl diphosphate <=> Diphosphate + Prephytoene diphosphate (R02065, EC 2.5.1.32). Catalysed by 15-cis-phytoene synthase: BA022_08195.
Prephytoene diphosphate => 15-cis-Phytoene. Prephytoene diphosphate <=> Diphosphate + 15-cis-Phytoene (R04218, EC 2.5.1.32). Catalysed by 15-cis-phytoene synthase: BA022_08195.
Prephytoene diphosphate => 15-cis-Phytoene. Prephytoene diphosphate <=> all-trans-Phytoene + Diphosphate (R07270, EC 2.5.1.32). Catalysed by 15-cis-phytoene synthase: BA022_08195.

Compounds on the reference map, across all species
Geranylgeranyl diphosphate; trans,trans-Farnesyl diphosphate; beta-Carotene; Prephytoene diphosphate; Presqualene diphosphate; all-trans-Phytoene; all-trans-Phytofluene; 15-cis-Phytoene; all-trans-zeta-Carotene; all-trans-Neurosporene; Lycopene; alpha-Carotene; beta-Zeacarotene; gamma-Carotene; Abscisate; Zeaxanthin; Antheraxanthin; Astaxanthin; Canthaxanthin; Capsanthin; Capsorubin; delta-Carotene; Zeinoxanthin; beta-Cryptoxanthin; Echinenone; Lutein; Neoxanthin; Neurosporaxanthin; Torulene; Violaxanthin; Strigol; Phaseic acid; 9'-cis-Neoxanthin; 9-cis-Violaxanthin; Xanthoxin; Xanthoxic acid; Abscisic aldehyde; Abscisic alcohol; 8'-Hydroxyabscisate; 9,9'-dicis-zeta-Carotene; 7,9,7',9'-tetracis-Lycopene; 1'-Hydroxy-gamma-carotene; 1'-Hydroxytorulene; 1'-Hydroxy-gamma-carotene glucoside; 1'-Hydroxy-gamma-carotene glucoside ester; 3,4-Dehydrolycopene; 3,4-Dehydrorhodopin; Anhydrorhodovibrin; Rhodovibrin; Hydroxyspirilloxanthin; Spirilloxanthin; 2-Ketospirilloxanthin; 2,2'-Diketospirilloxanthin; 3,4-Dihydroanhydrorhodovibrin; 3',4'-Dihydrorhodovibrin; 3,4,3',4'-Tetrahydrospirilloxanthin; Chloroxanthin; 3,4-Dihydrospheroidene; Demethylspheroidene; Spheroidene; Hydroxyspheroidene; Spheroidenone; Hydroxyspheroidenone; Chlorobactene; Hydroxychlorobactene; Hydroxychlorobactene glucoside; Hydroxychlorobactene glucoside ester; (2'S)-Deoxymyxol 2'-(2,4-di-O-methyl-alpha-L-fucoside); (3R,2'S)-Myxol 2'-(2,4-di-O-methyl-alpha-L-fucoside); (2'S)-Deoxymyxol 2'-alpha-L-fucoside; (3R,2'S)-Myxol 2'-alpha-L-fucoside; (3S,2'S)-4-Ketomyxol 2'-alpha-L-fucoside; Isorenieratene; 3'-Hydroxyechinenone; 3-Hydroxyechinenone; Phoenicoxanthin; Adonixanthin; Zeaxanthin diglucoside; Abscisic acid glucose ester; Dihydrophaseic acid; alpha-Cryptoxanthin; Thermocryptoxanthin; Thermozeaxanthin; Thermobiszeaxanthin; 4,4'-Diapophytoene; 4,4'-Diaponeurosporene; 4,4'-Diaponeurosporenic acid; Glucosyl-4,4'-diaponeurosporenoate; Staphyloxanthin; Rhodopinal; Rhodopinal glucoside; (2S,2'S)-Oscillol; (2S,2'S)-Oscillol 2,2'-di(alpha-L-fucoside); epsilon-Carotene; R.g.-Keto I; R.g.-Keto III; Thiothece-474; Okenone; Caloxanthin; Nostoxanthin; 7,8-Dihydro-beta-carotene; beta-Isorenieratene; Astaxanthin diester; Strigolactone ABC-rings; 5-Deoxystrigol; 7,9,9'-tricis-Neurosporene; 9,15,9'-tricis-zeta-Carotene; 15,9'-dicis-Phytofluene; 1-Hydroxy-1,2-dihydrolycopene; 4,4'-Diapolycopene; 4,4'-Diapolycopenedial; 4,4'-Diaponeurosporen-4-al; 4'-Apo-beta,psi-caroten-4'-al; 9-cis-beta-Carotene; 9-cis-10'-Apo-beta-carotenal; Carlactone; 4,4'-Diapolycopene-4,4'-dioate; Dihydroisopentenyldehydrorhodopin; Isopentenyldehydrorhodopin; Dihydrobisanhydrobacterioruberin; 1'-Hydroxy-1',2'-dihydro-beta,psi-caroten-4'-one; Bisanhydrobacterioruberin; Monoanhydrobacterioruberin; Bacterioruberin; Sorgomol; (11R)-Carlactonoic acid; (11R)-Methyl carlactonoate; (11R)-Hydroxymethyl carlactonoate

Related pathways
Terpenoid backbone biosynthesis
